Organism: Paenibacillus protaetiae. Proteins placed by automatic annotation (unreviewed entries).

Sub-pathway: L-homoserine from L-aspartate
Step 1 of 3: aspartate kinase (EC 2.7.2.4). Genes: dapG (ET464_03865, A0A4P6EST5), ET464_07425 (A0A4P6EZV1)
  L-aspartate + ATP = 4-phospho-L-aspartate + ADP [RHEA:23776]
Step 3 of 3: homoserine dehydrogenase (EC 1.1.1.3). Genes: ET464_01000 (A0A4P6EQP9)
  L-homoserine + NADP(+) = L-aspartate 4-semialdehyde + NADPH + H(+) [RHEA:15761]

Sub-pathway: L-methionine from L-homocysteine (MetE route)
Step 1 of 1: 5-methyltetrahydropteroyltriglutamate--homocysteine S-methyltransferase (EC 2.1.1.14). Genes: metE (ET464_04855, A0A4V0YEY3)
  5-methyltetrahydropteroyltri-L-glutamate + L-homocysteine = tetrahydropteroyltri-L-glutamate + L-methionine [RHEA:21196]

Sub-pathway: L-methionine from L-homocysteine (MetH route)
Step 1 of 1: methionine synthase (EC 2.1.1.13). Genes: metH (ET464_06225, A0A4P6ETR6)
  (6S)-5-methyl-5,6,7,8-tetrahydrofolate + L-homocysteine = (6S)-5,6,7,8-tetrahydrofolate + L-methionine [RHEA:11172]

Sub-pathway: O-acetyl-L-homoserine from L-homoserine
Step 1 of 1: homoserine O-acetyltransferase (EC 2.3.1.31). Genes: metA (ET464_19605, A0A4P6EYU8)
  L-homoserine + acetyl-CoA = O-acetyl-L-homoserine + CoA [RHEA:13701]

Pathway: L-methionine biosynthesis via de novo pathway (amino-acid biosynthesis) in Paenibacillus protaetiae.
